Organism: Lotus japonicus
Source: MapMan bin assignment (MapMan store resource 543)

Ribonuclease activities (7):
lotjagi1g1v0125400, lotjagi1g1v0237600, lotjagi1g1v0315300, lotjagi1g1v0648200, lotjagi1g1v0748900_lc, lotjagi2g1v0243700, lotjagi5g1v0167000

Mitochondrial mRNA stabilisation (2):
lotjagi2g1v0451300, lotjagi3g1v0010500

Plastidial mRNA stabilisation (16):
lotjagi1g1v0228900, lotjagi1g1v0435500, lotjagi1g1v0738100, lotjagi2g1v0115400, lotjagi2g1v0333700_lc, lotjagi4g1v0226700, lotjagi4g1v0330900, lotjagi5g1v0074700, lotjagi5g1v0079400, lotjagi5g1v0106500, lotjagi5g1v0286600, lotjagi5g1v0324900, lotjagi5g1v0352700, lotjagi6g1v0240800, lotjagi6g1v0283400, lotjagi6g1v0283500

MapMan bin: RNA processing > organelle machinery > RNA homeostasis
Identifier: 16.6.3
Parent bin: RNA processing > organelle machinery
Child terms with annotated genes: RNA processing > organelle machinery > RNA homeostasis > ribonuclease activities (7); RNA processing > organelle machinery > RNA homeostasis > mitochondrial mRNA stabilisation (2); RNA processing > organelle machinery > RNA homeostasis > plastidial mRNA stabilisation (16)
